Bacterial secretion system - Mucilaginibacter xinganensis
KEGG pathway muc03070
Organism: Mucilaginibacter xinganensis (Prokaryotes > Bacteria > Bacteroidota > Mucilaginibacter)
Genes are placed on KEGG's reference pathway by orthology. The organism may not use every step.
Class: Environmental Information Processing > Membrane transport

## Genes
  MuYL_0192: preprotein translocase subunit SecA [K03070; EC 7.4.2.8]
  MuYL_1732: preprotein translocase subunit SecE [K03073]
  MuYL_4296: preprotein translocase subunit SecY [K03076]
  MuYL_0665: signal recognition particle protein [K03106; EC 3.6.5.4]
  MuYL_4548: fused signal recognition particle receptor [K03110]
  MuYL_0750: sec-independent protein translocase protein TatC [K03118]
  MuYL_1848: preprotein translocase subunit YajC [K03210]
  MuYL_1901: YidC/Oxa1 family membrane protein insertase [K03217]
  MuYL_1865: SecD/SecF fusion protein [K12257]
  MuYL_3310: Outer membrane efflux protein [K12340]
  MuYL_4517: Outer membrane protein TolC [K12340]
